glutathione biosynthesis

Organism: Pseudomonas fluorescens SBW25
Source: PFLU216595Cyc 22.5 (computationally predicted pathway/genome database)

Identifier: GLUTATHIONESYN-PWY
Pathway class: Reductant Biosynthesis
Evidence: computational

Reactions in order:
1. L-glutamate + L-cysteine + ATP => H+ + γ-L-glutamyl-L-cysteine + phosphate + ADP (EC 6.3.2.2; GLUTCYSLIG-RXN)
   enzyme: glutamate--cysteine ligase, encoded by PFLU_RS01265
2. glycine + γ-L-glutamyl-L-cysteine + ATP => H+ + glutathione + phosphate + ADP (EC 6.3.2.3; GLUTATHIONE-SYN-RXN)
   enzyme: glutathione synthase, encoded by PFLU_RS28320

Genes (2): PFLU_RS01265, PFLU_RS28320
